Organism: Bradyrhizobium cajani. Proteins placed by automatic annotation (unreviewed entries).

Sub-pathway: thiamine phosphate from 4-amino-2-methyl-5-diphosphomethylpyrimidine and 4-methyl-5-(2-phosphoethyl)-thiazole
Step 1 of 1: thiamine phosphate synthase (EC 2.5.1.3). Genes: GPL20_36615 (A0A844THP8)
  2-[(2R,5Z)-2-carboxy-4-methylthiazol-5(2H)-ylidene]ethyl phosphate + 4-amino-2-methyl-5-(diphosphooxymethyl)pyrimidine + 2 H(+) = thiamine phosphate + CO2 + diphosphate [RHEA:47844]
  2-(2-carboxy-4-methylthiazol-5-yl)ethyl phosphate + 4-amino-2-methyl-5-(diphosphooxymethyl)pyrimidine + 2 H(+) = thiamine phosphate + CO2 + diphosphate [RHEA:47848]
  4-methyl-5-(2-phosphooxyethyl)-thiazole + 4-amino-2-methyl-5-(diphosphooxymethyl)pyrimidine + H(+) = thiamine phosphate + diphosphate [RHEA:22328]

Sub-pathway: thiamine diphosphate from thiamine phosphate
Step 1 of 1: thiamine-phosphate kinase (EC 2.7.4.16). Genes: thiL (GPL20_15520, A0A844TIJ4)
  thiamine phosphate + ATP = thiamine diphosphate + ADP [RHEA:15913]

Not placed at a step:
Member: phosphomethylpyrimidine synthase (EC 4.1.99.17). Genes: thiC (GPL20_36625, A0A844TUV0)
  5-amino-1-(5-phospho-beta-D-ribosyl)imidazole + S-adenosyl-L-methionine = 4-amino-2-methyl-5-(phosphooxymethyl)pyrimidine + CO + 5'-deoxyadenosine + formate + L-methionine + 3 H(+) [RHEA:24840]
Member: thiazole synthase (EC 2.8.1.10). Genes: thiG (GPL20_36610, A0A844TH29)
  [ThiS sulfur-carrier protein]-C-terminal-Gly-aminoethanethioate + 2-iminoacetate + 1-deoxy-D-xylulose 5-phosphate = [ThiS sulfur-carrier protein]-C-terminal Gly-Gly + 2-[(2R,5Z)-2-carboxy-4-methylthiazol-5(2H)-ylidene]ethyl phosphate + 2 H2O + H(+) [RHEA:26297]
Member: aminopyrimidine aminohydrolase (EC 3.5.99.2). Genes: tenA (GPL20_02585, A0A844SZT7)
  4-amino-5-aminomethyl-2-methylpyrimidine + H2O = 4-amino-5-hydroxymethyl-2-methylpyrimidine + NH4(+) [RHEA:31799]
  thiamine + H2O = 5-(2-hydroxyethyl)-4-methylthiazole + 4-amino-5-hydroxymethyl-2-methylpyrimidine + H(+) [RHEA:17509]
Other members. Genes: thiD (GPL20_37705, A0A844TSE7)

Pathway: thiamine diphosphate biosynthesis (cofactor biosynthesis) in Bradyrhizobium cajani.
